Protein homeostasis > ubiquitin-proteasome system > ubiquitin-fold protein conjugation > Cullin-based ubiquitylation complexes > CUL3-BTB E3 ubiquitin ligase complexes > BTB/POZ substrate adaptor activities > substrate adaptor (NPY)
Lactuca sativa, MapMan bin assignment (PLAZA 5.0)

Identifier: 19.2.2.8.2.2.8
Parent bin: Protein homeostasis > ubiquitin-proteasome system > ubiquitin-fold protein conjugation > Cullin-based ubiquitylation complexes > CUL3-BTB E3 ubiquitin ligase complexes > BTB/POZ substrate adaptor activities

Genes assigned to this bin (5):
- Lsat_1_v5_gn_2_83060
- Lsat_1_v5_gn_3_27220
- Lsat_1_v5_gn_4_160900
- Lsat_1_v5_gn_5_114320
- Lsat_1_v5_gn_9_112340
